Organism: Tepidanaerobacter acetatoxydans Re1, genome GCF_000213235.1 (Clostridia); 10 of 14 orthologous groups of one pathway present.

- GlnS, Glutamyl-tRNA synthetase (COG0008; EC 6.1.1.17): TEPRE1_RS08425 (WP_013778743.1, 491 aa)
- HemA, Glutamyl-tRNA reductase (COG0373; EC 1.2.1.70): TEPRE1_RS02305 (WP_013777582.1, 436 aa)
- HemL, Glutamate-1-semialdehyde aminotransferase (COG0001; EC 5.4.3.8): TEPRE1_RS02330 (WP_013777587.1, 425 aa)
- HemB, Delta-aminolevulinic acid dehydratase (porphobilinogen synthase) (COG0113; EC 4.2.1.24): TEPRE1_RS02320 (WP_013777585.1, 326 aa)
- HemC, Porphobilinogen deaminase (COG0181; EC 2.5.1.61): TEPRE1_RS02310 (WP_013777583.1, 293 aa)
- HemD, Uroporphyrinogen-III synthase (COG1587; EC 4.2.1.75): TEPRE1_RS02315 (WP_013777584.1, 509 aa)
- HemE, Uroporphyrinogen-III decarboxylase (COG0407; EC 4.1.1.37): TEPRE1_RS01450 (WP_013777416.1, 409 aa), TEPRE1_RS01465 (WP_231848306.1, 407 aa), TEPRE1_RS01480 (WP_013777422.1, 454 aa), TEPRE1_RS01490 (WP_013777424.1, 457 aa), TEPRE1_RS01495 (WP_013777425.1, 452 aa), TEPRE1_RS01510 (WP_231848307.1, 407 aa)
- HemN, Coproporphyrinogen III oxidase, SAM-dependent (COG0635; EC 1.3.98.3): TEPRE1_RS05430 (WP_013778162.1, 375 aa)
- FldA, Protoporphyrinogen IX dehydrogenase (menaquionone) (COG0716; EC 1.3.5.3): TEPRE1_RS03845 (WP_013777864.1, 256 aa)
- CysG2, Siroheme synthase (precorrin-2 oxidase/ferrochelatase domain) (COG1648; EC 1.3.1.76): TEPRE1_RS13980 (WP_013777586.1, 189 aa)
Not found in this genome: HemF (COG0408), HemY (COG1232), HemJ (COG1981), HemH (COG0276)

Pathway or system: Heme biosynthesis.
